Organism: Vanilla planifolia
Source: MapMan bin assignment (PLAZA 5.0)

Genes assigned to this bin (1):
- HPP92_003349

MapMan bin: Coenzyme metabolism > iron-sulfur cluster assembly machinery > plastidial SUF system > assembly phase > SUF-BCD scaffold complex > component SUF-D
Identifier: 7.11.1.1.1.3
Parent bin: Coenzyme metabolism > iron-sulfur cluster assembly machinery > plastidial SUF system > assembly phase > SUF-BCD scaffold complex
